Organism: Oryza sativa japonica
Source: OryzaCyc PMN 17 (computationally predicted pathway/genome database)

Steps:
1. D-glucopyranose 6-phosphate <=> α-D-glucopyranose 1-phosphate (EC 5.4.2.2)
   enzyme: phosphoglucomutase (alpha-D-glucose-1,6-bisphosphate-dependent), encoded by Os03g0712700, Os07g0447800, Os06g0476200, Os10g0189100
2. α-D-glucopyranose 1-phosphate + UTP + H+ <=> UDP-α-D-glucose + pyrophosphate (EC 2.7.7.64, 2.7.7.9)
   enzyme: UTP-monosaccharide-1-phosphate uridylyltransferase, encoded by Os05g0468600, Os01g0264100, Os02g0117700, Os06g0701200, Os09g0553200

Genes (9): Os03g0712700, Os07g0447800, Os06g0476200, Os10g0189100, Os05g0468600, Os01g0264100, Os02g0117700, Os06g0701200, Os09g0553200

This is the pathway UDP-α-D-glucose biosynthesis

Identifier: PWY-7343
Pathway class: UDP-sugar Biosynthesis
Part of: sucrose biosynthesis I (from photosynthesis)
References: PMID 12695547

Summary:
Supporting evidence for this pathway in Oryza sativa Japonica Group: This pathway is on the list of Accept-If-Predicted Pathways (AIPP) generated for the COMET project, which includes pathways that are present widely throughout the plant kingdom. The AIPP list contains pathways that are automatically accepted if they are predicted for any plant species database. However, AIPP pathways are not automatically imported into databases if they are not predicted by the Pathologic program. Summary from MetaCyc: D-glucose is an extremely abundant monosaccharide that is used as an energy source in most organisms, from bacteria to humans. In humans D-glucose is the key source of energy, through aerobic respiration, but other organisms can also metabolize glucose by anaerobic respiration and fermentation. D-Glucose is also used as a precursor for the synthesis of several important substances, such as cellulose and chitin. Many organisms store glucose as an energy and carbon reserve in the form of polymers such as starch and glycogen. In addition, D-glucose is often added onto certain proteins and lipids through glycosylation, which is often critical for their functioning. The form of D-glucose used in biosynthesis is the activated sugar-nucleotide form, and usually the UDP-derived form UDP-α-D-glucose. This common activated form of glucose participates in a variety of enzymatic reactions in the cell, including the synthesis of many polysaccharaides (such as glycogen, starch, laminarin and cellulose), disaccharides (such as sucrose and α,α-trehalose) and a very large number of β-glucosides. It is also the starting molecule for the synthesis of many modified sugars that participate in the synthesis of surface polysaccharides such as the O-antigens of Gram-negative bacteria and the S-layer of Gram-positive bacteria (see superpathway of UDP-glucose-derived O-antigen building blocks biosynthesis). UDP-α-D-glucose can be converted by the enzyme EC 5.1.3.2 into UDP-α-D-galactose, which is a precursor for many polysaccharides on its own. It has been suggested that UDP-D-glucose can also act as an extracellular signaling molecule [PMID 12695547].
